Organism: Spizellomyces punctatus DAOM BR117. Proteins placed by automatic annotation (unreviewed entries).

Other members. Genes: SPPG_04990 (A0A0L0HEU9), SPPG_05308 (A0A0L0HFY1)

Pathway: protein neddylation (protein modification) in Spizellomyces punctatus DAOM BR117.
